One subsystem of Path2Models BMID000000141554, a genome-scale metabolic model of Erwinia tasmaniensis Et1/99: 25 reactions and 11 genes.
The model assigns no subsystems; reactions are grouped by the KEGG pathway of their KEGG reaction, so a group may be only a fragment of its pathway. Arrows are two-way because the pipeline did not curate directions.

reaction | equation | compartment | EC | gene rule | PMID
butanoyl-CoA:acetyl-CoA C-butanoyltransferase | CoA + 3-oxohexanoyl-CoA ⇌ acetyl-CoA(4-) + butanoyl-CoA | intracellular | 2.3.1.155, 2.3.1.16, 2.3.1.9 | ETA_08240 or ETA_24050 or ETA_02450 or ETA_11490 | -
Hexanoyl-CoA:acetyl-CoA C-acyltransferase | CoA + 3-oxooctanoyl-CoA ⇌ acetyl-CoA(4-) + hexanoyl-CoA | intracellular | 2.3.1.155, 2.3.1.16, 2.3.1.9 | ETA_02450 or ETA_11490 | -
Octanoyl-CoA:acetyl-CoA C-acyltransferase | CoA + 3-oxodecanoyl-CoA ⇌ acetyl-CoA(4-) + octanoyl-CoA(4-) | intracellular | 2.3.1.155, 2.3.1.16, 2.3.1.9 | ETA_02450 or ETA_11490 | -
Decanoyl-CoA:acetyl-CoA C-acyltransferase | CoA + 3-oxolauroyl-CoA ⇌ acetyl-CoA(4-) + decanoyl-CoA | intracellular | 2.3.1.155, 2.3.1.16, 2.3.1.9 | ETA_02450 or ETA_11490 | -
Lauroyl-CoA:acetyl-CoA C-acyltransferase | CoA + 3-oxotetradecanoyl-CoA ⇌ acetyl-CoA(4-) + lauroyl-CoA(4-) | intracellular | 2.3.1.155, 2.3.1.16, 2.3.1.9 | ETA_02450 or ETA_11490 | -
myristoyl-CoA:acetylCoA C-myristoyltransferase | CoA + 3-oxopalmitoyl-CoA(4-) ⇌ acetyl-CoA(4-) + myristoyl-CoA(4-) | intracellular | 2.3.1.155, 2.3.1.16, 2.3.1.9 | ETA_02450 or ETA_11490 | -
trans-Tetradec-2-enoyl-CoA reductase | H(+) + NADPH + trans-tetradec-2-enoyl-CoA ⇌ myristoyl-CoA(4-) + NADP(+) | intracellular | 1.3.1.38, 1.3.1.8 | ETA_26040 | -
hexadecanoyl-CoA:NADP+ trans-2-oxidoreductase | H(+) + (E)-hexadec-2-enoyl-CoA + NADPH ⇌ NADP(+) + palmitoyl-CoA | intracellular | 1.3.1.38, 1.3.1.8 | ETA_26040 | -
trans-Dodec-2-enoyl-CoA reductase | H(+) + NADPH + trans-dodec-2-enoyl-CoA(4-) ⇌ lauroyl-CoA(4-) + NADP(+) | intracellular | 1.3.1.38, 1.3.1.8 | ETA_26040 | -
trans-Dec-2-enoyl-CoA reductase | H(+) + trans-dec-2-enoyl-CoA + NADPH ⇌ decanoyl-CoA + NADP(+) | intracellular | 1.3.1.38, 1.3.1.8 | ETA_26040 | -
trans-Oct-2-enoyl-CoA reductase | H(+) + NADPH + trans-oct-2-enoyl-CoA ⇌ octanoyl-CoA(4-) + NADP(+) | intracellular | 1.3.1.38, 1.3.1.8 | ETA_26040 | -
trans-Hex-2-enoyl-CoA reductase | H(+) + NADPH + trans-hex-2-enoyl-CoA ⇌ NADP(+) + hexanoyl-CoA | intracellular | 1.3.1.38, 1.3.1.8 | ETA_26040 | -
Palmitoyl-CoA hydrolase | H2O + palmitoyl-CoA ⇌ H(+) + palmitate + CoA | intracellular | 3.1.2.2, 3.1.2.22 | ETA_15940 or ETA_24920 or ETA_24460 or ETA_15330 | -
(S)-hydroxyhexanoyl-CoA:NAD+ oxidoreductase | H(+) + NADH(2-) + 3-oxohexanoyl-CoA ⇌ (S)-3-hydroxyhexanoyl-CoA + NAD(+) | intracellular | 1.1.1.211, 1.1.1.35 | ETA_02460 or ETA_11500 | -
(S)-Hydroxyhexanoyl-CoA hydro-lyase | H2O + trans-hex-2-enoyl-CoA ⇌ (S)-3-hydroxyhexanoyl-CoA | intracellular | 4.2.1.-, 4.2.1.17, 4.2.1.74 | ETA_02460 or ETA_11500 | -
(S)-hydroxyoctanoyl-CoA:NAD+ oxidoreductase | H(+) + NADH(2-) + 3-oxooctanoyl-CoA ⇌ (S)-3-hydroxyoctanoyl-CoA + NAD(+) | intracellular | 1.1.1.211, 1.1.1.35 | ETA_02460 or ETA_11500 | -
(S)-Hydroxyoctanoyl-CoA hydro-lyase | H2O + trans-oct-2-enoyl-CoA ⇌ (S)-3-hydroxyoctanoyl-CoA | intracellular | 4.2.1.17, 4.2.1.74 | ETA_02460 or ETA_11500 | -
(S)-hydroxydecanoyl-CoA:NAD+ oxidoreductase | H(+) + NADH(2-) + 3-oxodecanoyl-CoA ⇌ (S)-3-hydroxydecanoyl-CoA + NAD(+) | intracellular | 1.1.1.211, 1.1.1.35 | ETA_02460 or ETA_11500 | -
(S)-Hydroxydecanoyl-CoA hydro-lyase | H2O + trans-dec-2-enoyl-CoA ⇌ (S)-3-hydroxydecanoyl-CoA | intracellular | 4.2.1.17, 4.2.1.74 | ETA_02460 or ETA_11500 | -
(S)-3-hydroxydodecanoyl-CoA:NAD+ oxidoreductase | H(+) + NADH(2-) + 3-oxolauroyl-CoA ⇌ (S)-3-hydroxylauroyl-CoA + NAD(+) | intracellular | 1.1.1.211, 1.1.1.35 | ETA_02460 or ETA_11500 | -
(S)-3-Hydroxydodecanoyl-CoA hydro-lyase | H2O + trans-dodec-2-enoyl-CoA(4-) ⇌ (S)-3-hydroxylauroyl-CoA | intracellular | 4.2.1.17, 4.2.1.74 | ETA_02460 or ETA_11500 | -
(S)-3-Hydroxytetradecanoyl-CoA:NAD+ oxidoreductase | H(+) + NADH(2-) + 3-oxotetradecanoyl-CoA ⇌ (S)-3-hydroxytetradecanoyl-CoA + NAD(+) | intracellular | 1.1.1.211, 1.1.1.35 | ETA_02460 or ETA_11500 | -
(S)-3-Hydroxytetradecanoyl-CoA hydro-lyase | H2O + trans-tetradec-2-enoyl-CoA ⇌ (S)-3-hydroxytetradecanoyl-CoA | intracellular | 4.2.1.17, 4.2.1.74 | ETA_02460 or ETA_11500 | -
(S)-3-Hydroxyhexadecanoyl-CoA:NAD+ oxidoreductase | H(+) + NADH(2-) + 3-oxopalmitoyl-CoA(4-) ⇌ NAD(+) + (S)-3-hydroxypalmitoyl-CoA | intracellular | 1.1.1.211, 1.1.1.35 | ETA_02460 or ETA_11500 | -
(S)-3-Hydroxyhexadecanoyl-CoA hydro-lyase | H2O + (E)-hexadec-2-enoyl-CoA ⇌ (S)-3-hydroxypalmitoyl-CoA | intracellular | 4.2.1.17, 4.2.1.74 | ETA_02460 or ETA_11500 | -

Subsystem: Fatty acid elongation